TRNA-queuosine biosynthesis in Pedobacter changchengzhani

Class: tRNA modification. Proteins placed by automatic annotation (unreviewed entries).

Member: tRNA-guanosine(34) preQ1 transglycosylase (EC 2.4.2.29). Genes: tgt (EZJ43_07295, A0A4R5MM33)
  7-aminomethyl-7-carbaguanine + guanosine(34) in tRNA = 7-aminomethyl-7-carbaguanosine(34) in tRNA + guanine [RHEA:24104]
Member: S-adenosylmethionine:tRNA ribosyltransferase-isomerase (EC 2.4.99.17). Genes: queA (EZJ43_11215, A0A4R5ML26)
  7-aminomethyl-7-carbaguanosine(34) in tRNA + S-adenosyl-L-methionine = epoxyqueuosine(34) in tRNA + adenine + L-methionine + 2 H(+) [RHEA:32155]
Member: epoxyqueuosine reductase (EC 1.17.99.6). Genes: queG (EZJ43_10825, A0A4R5MJR4)
  epoxyqueuosine(34) in tRNA + AH2 = queuosine(34) in tRNA + A + H2O [RHEA:32159]
